Pathway: Teichoic acid biosynthesis - Epidermidibacterium keratini
KEGG pathway eke00552
Organism: Epidermidibacterium keratini (Prokaryotes > Bacteria > Actinomycetota > Epidermidibacterium)
Genes are placed on KEGG's reference pathway by orthology. The organism may not use every step.
Class: Metabolism > Glycan biosynthesis and metabolism

Reactions
- di-trans,poly-cis-Undecaprenyl diphosphate => di-trans,poly-cis-Undecaprenyl phosphate. di-trans,poly-cis-Undecaprenyl diphosphate + H2O <=> di-trans,poly-cis-Undecaprenyl phosphate + Orthophosphate (R05627, EC 3.6.1.27). Catalysed by undecaprenyl-diphosphatase: EK0264_18525.
- UDP-N-acetyl-D-glucosamine + di-trans,poly-cis-Undecaprenyl phosphate => N-Acetyl-alpha-D-glucosaminyl-diphospho-ditrans,octacis-undecaprenol. UDP-N-acetyl-D-glucosamine + di-trans,poly-cis-Undecaprenyl phosphate <=> N-Acetyl-alpha-D-glucosaminyl-diphospho-ditrans,octacis-undecaprenol + UMP (R12859, EC 2.7.8.33). Catalysed by UDP-GlcNAc:undecaprenyl-phosphate/decaprenyl-phosphate GlcNAc-1-phosphate transferase: EK0264_16340.
